Organism: Rattus norvegicus (translated from human by orthology)
Evidence: text mining, prediction, high-throughput screens or automatic expansion of pathway diagrams; not curated as such by hand

Text-mined or predicted regulation:
Transcription factors without a cited paper, each regulates transcription of [this gene product]: Ep300 [ENCODE-distal]; Fos [PAZAR, DoRothEA confidence D]

Target: A6IQC2
Identifier: A6IQC2